Organism: Alkanindiges hydrocarboniclasticus. Proteins placed by automatic annotation (unreviewed entries).

Sub-pathway: L-serine from 3-phospho-D-glycerate
Step 1 of 3: phosphoglycerate dehydrogenase (EC 1.1.1.95); 2-oxoglutarate reductase (EC 1.1.1.399). Genes: BKE30_01085 (A0A1S8CY52)
  (2R)-3-phosphoglycerate + NAD(+) = 3-phosphooxypyruvate + NADH + H(+) [RHEA:12641]
  (R)-2-hydroxyglutarate + NAD(+) = 2-oxoglutarate + NADH + H(+) [RHEA:49612]
Step 2 of 3: phosphoserine transaminase (EC 2.6.1.52). Genes: serC (BKE30_08835, A0A1S8CW72)
  O-phospho-L-serine + 2-oxoglutarate = 3-phosphooxypyruvate + L-glutamate [RHEA:14329]
  4-(phosphooxy)-L-threonine + 2-oxoglutarate = (R)-3-hydroxy-2-oxo-4-phosphooxybutanoate + L-glutamate [RHEA:16573]
Step 3 of 3: phosphoserine phosphatase (EC 3.1.3.3). Genes: BKE30_06230 (A0A1S8CWA3)
  O-phospho-D-serine + H2O = D-serine + phosphate [RHEA:24873]
  O-phospho-L-serine + H2O = L-serine + phosphate [RHEA:21208]

Pathway: L-serine biosynthesis (amino-acid biosynthesis) in Alkanindiges hydrocarboniclasticus.
